Organism: Teichococcus rhizosphaerae. Proteins placed by automatic annotation (unreviewed entries).

Sub-pathway: UDP from UMP (UMPK route)
Step 1 of 1: UMP kinase (EC 2.7.4.22). Genes: pyrH (CR162_03240, A0A2C7AFA9)
  UMP + ATP = UDP + ADP [RHEA:24400]

Sub-pathway: CTP from UDP
Step 2 of 2: CTP synthase (glutamine hydrolyzing) (EC 6.3.4.2). Genes: pyrG (CR162_03400, A0A2C7AD97)
  UTP + L-glutamine + ATP + H2O = CTP + L-glutamate + ADP + phosphate + 2 H(+) [RHEA:26426]
  UTP + NH4(+) + ATP = CTP + ADP + phosphate + 2 H(+) [RHEA:16597]
  L-glutamine + H2O = L-glutamate + NH4(+) [RHEA:15889]

Pathway: CTP biosynthesis via de novo pathway (pyrimidine metabolism) in Teichococcus rhizosphaerae.
